L-methionine salvage cycle II (plants)

Organism: Zea mays Oh43
Source: MaizeGDB_E2P2_Oh43 E2P2 pathway table (computationally predicted pathway/genome database)

Identifier: PWY-7270
Synonyms: 5'-methylthioadenosine cycle; superpathway of L-methionine recycling (plants); MTA cycle; Yang cycle
Pathway class: L-methionine Salvage
Sub-pathways: S-methyl-5-thio-α-D-ribose 1-phosphate degradation I; S-methyl-5'-thioadenosine degradation I; S-adenosyl-L-methionine biosynthesis
Linked pathways: S-adenosyl-L-methionine -> spermidine biosynthesis I -> spermine biosynthesis; 1-aminocyclopropane-1-carboxylate -> ethylene biosynthesis I (plants)
Evidence in the reference record: experimental
References: PMID 19946895, 20345605

Summary (from the reference record of this pathway):
The biosynthesis of several important metabolites involves the consumption of L-methionine through the utilization of S-adenosyl-L-methionine (SAM), in a reaction that releases S-methyl-5'-thioadenosine (MTA). These metabilites include polyamines (see spermine biosynthesis, spermidine biosynthesis I and aminopropylcadaverine biosynthesis), ethene (see ethylene biosynthesis I (plants)), and bacterial auto-inducers (see autoinducer AI-1 biosynthesis). S-methyl-5'-thioadenosine is a strong inhibitor of polyamine biosynthesis and transmethylation reactions, and its concentration is tightly regulated through the methionine salvage cycle, where MTA is recycled through a series of reactions back to L-methionine. The methionine salvage pathway, also called the Yang cycle, is present with some variations in all types of organisms [PMID 19946895] (Escherichia coli is a notorious exception). It has been partially characterized from a number of organisms, including bacteria [PMID 8227039, 7852397, 8694776, 9880484, 11371200], plants, yeast [PMID 3906034], protozoal parasites [PMID 8585735, 11443076] and rat [PMID 7007366, 7068632, 7852397]. The pathway was best studied in the Gram-negative bacterium Klebsiella pneumoniae. While most of the pathway is conserved among all organisms, several variants exist that differ in the initial steps of the pathway, between S-methyl-5'-thioadenosine (MTA) and 5-methylthioribulose 1-phosphate (MTRP). These variants, describing bacteria and plants, higher eukaryotes, and protozoa, are described by several pathways under S-methyl-5'-thioadenosine Degradation. This metabolic differences in the early steps of the methionine salvage pathway are being exploited for developing new drugs targeted against pathogenic microorganisms [PMID 2854458, 2153115, 1929327]. Several variants of the methionine salvage cycle are available in MetaCyc. The pathway shown here operates in plants and includes a reaction leading to ethene biosynthesis. About This Pathway The pathway shown here depicts the formation of MTA by the production of ethene, although MTA is also formed during the biosynthesis of other compounds, such polyamines (as described in L-methionine salvage cycle I (bacteria and plants)) and phytosiderophores (as described in 2'-deoxymugineic acid phytosiderophore biosynthesis). The pathway was discovered in plants by Baur and Yang while studying ethylene biosynthesis in apple fruit tissue. They noticed that although initial methionine quantities were only sufficient for the production of ethylene for a few hours, ethylene was being produced for months. Since no volatile sulfur was detected, they had concluded that the methionine pool had to be replenished during ethylene production. Indeed, the pathway plays an important role in plants by preventing the depletion of methionine pools during times of ethylene production. When 1-aminocyclopropane-1-carboxylate is siphoned off to produce ethylene, the methylthio group of S-methyl-5'-thioadenosine (MTA) is recycled to methionine via this pathway. Unlike in higher eukaryotes, where the recycling of MTA to methionine starts with phosphorolytic cleavage by EC 2.4.2.28, S-methyl-5′-thioadenosine phosphorylase to yield S-methyl-5-thio-α-D-ribose 1-phosphate, in most bacteria and plants this conversion is achieved by the action of two enzymes - EC 3.2.2.16, methylthioadenosine nucleosidase and EC 2.7.1.100, S-methyl-5-thioribose kinase, via the intermediate S-methyl-5-thio-D-ribose [PMID 8694776, 10574451] (see S-methyl-5'-thioadenosine degradation I). Once S-methyl-5-thio-α-D-ribose 1-phosphate is formed, it is recycled back to L-methionine in 6 steps, comprising an isomerase, a dehydratase, an enolase, a phosphatase, an oxygenase, and a transaminase. The last enzyme, a glutamine-dependent transaminase, produces the byproduct 2-oxoglutaramate, which is believed to be toxic. Thus an additional enzyme, an ω-amidase that converts the latter to 2-oxoglutarate, is also considered a part of the pathway [PMID 24837359]. A note about EC 1.13.11.54, acireductone dioxygenase [iron(II)-requiring] The reaction catalyzed by EC 1.13.11.54, acireductone dioxygenase [iron(II)-requiring], can occur non-enzymatically in the presence of air. It is yet unknown whether the non-enzymatic reaction occurs in vivo [PMID 7852397]. If the enzyme that usually catalyzes this reaction binds a Ni2+ instead of Fe2+, it catalyzes a different reaction (EC 1.13.11.53, acireductone dioxygenase (Ni2+-requiring)), forming a shunt of the methionine salvage pathway (see 3-methylthiopropanoate biosynthesis) [PMID 7852397, 9880484, 11371200]. While the purpose of this shunt is yet unknown, it has been suggested that it may provide a mechanism for regulating L-methionine levels in vivo [PMID 11371200].

Reactions in order:
[S-adenosyl-L-methionine biosynthesis]
1. ATP + L-methionine + H2O => S-adenosyl-L-methionine + phosphate + diphosphate (EC 2.5.1.6; S-ADENMETSYN-RXN)
   enzyme: methionine adenosyltransferase, encoded by Zm00039ab132240, Zm00039ab339130, Zm00039ab347780, Zm00039ab362550, Zm00039ab426580
2. S-adenosyl-L-methionine => H+ + S-methyl-5'-thioadenosine + 1-aminocyclopropane-1-carboxylate (EC 4.4.1.14; 4.4.1.14-RXN)
   enzyme: 1-aminocyclopropane-1-carboxylate synthase, encoded by Zm00039ab056440, Zm00039ab073660, Zm00039ab121830, Zm00039ab386210, Zm00039ab438030
[S-methyl-5'-thioadenosine degradation I]
3. S-methyl-5'-thioadenosine + H2O => 5-(methylsulfanyl)-D-ribose + adenine (EC 3.2.2.9, 3.2.2.16; METHYLTHIOADENOSINE-NUCLEOSIDASE-RXN)
   enzyme: adenosylhomocysteine nucleosidase, encoded by Zm00039ab037080, Zm00039ab119960, Zm00039ab176970, Zm00039ab387100
4. ATP + 5-(methylsulfanyl)-D-ribose => H+ + ADP + S-methyl-5-thio-α-D-ribose 1-phosphate (EC 2.7.1.100; 5-METHYLTHIORIBOSE-KINASE-RXN)
   enzyme: S-methyl-5-thioribose kinase, encoded by Zm00039ab442770
[S-methyl-5-thio-α-D-ribose 1-phosphate degradation I]
5. S-methyl-5-thio-α-D-ribose 1-phosphate => 5-(methylsulfanyl)-ribulose 1-phosphate (EC 5.3.1.23; 5.3.1.23-RXN)
   enzyme: S-methyl-5-thioribose-1-phosphate isomerase, encoded by Zm00039ab170290
6. 5-(methylsulfanyl)-ribulose 1-phosphate => 5-(methylsulfanyl)-2,3-dioxopentyl 1-phosphate + H2O (EC 4.2.1.109; R145-RXN)
   enzyme: methylthioribulose 1-phosphate dehydratase, encoded by Zm00039ab128210, Zm00039ab171760
7. 5-(methylsulfanyl)-2,3-dioxopentyl 1-phosphate => H+ + 2-hydroxy-5-(methylsulfanyl)-3-oxopent-1-enyl 1-phosphate (EC 5.3.2.5; R82-RXN)
   no enzyme is linked to this step in the database
8. 2-hydroxy-5-(methylsulfanyl)-3-oxopent-1-enyl 1-phosphate + H2O => 1,2-dihydroxy-5-(methylsulfanyl)pent-1-en-3-one + phosphate (EC 3.1.3.87; R83-RXN)
   no enzyme is linked to this step in the database
9. 1,2-dihydroxy-5-(methylsulfanyl)pent-1-en-3-one + dioxygen => H+ + 4-(methylsulfanyl)-2-oxobutanoate + formate (EC 1.13.11.54; R147-RXN)
   enzyme: acireductone dioxygenase (Fe(2+)-requiring), encoded by Zm00039ab005040, Zm00039ab048410, Zm00039ab240080, Zm00039ab429800
10. 2-oxoglutaramate + L-methionine <=> L-glutamine + 4-(methylsulfanyl)-2-oxobutanoate (EC 2.6.1; RXN-15650)
   no enzyme is linked to this step in the database
11. 2-oxoglutaramate + H2O => 2-oxoglutarate + ammonium (EC 3.5.1.3, 3.5.1.111; RXN-13072)
   enzyme: omega-amidase, encoded by Zm00039ab006090, Zm00039ab410130

Genes (24): Zm00039ab132240, Zm00039ab339130, Zm00039ab347780, Zm00039ab362550, Zm00039ab426580, Zm00039ab056440, Zm00039ab073660, Zm00039ab121830, Zm00039ab386210, Zm00039ab438030, Zm00039ab037080, Zm00039ab119960, Zm00039ab176970, Zm00039ab387100, Zm00039ab442770, Zm00039ab170290, Zm00039ab128210, Zm00039ab171760, Zm00039ab005040, Zm00039ab048410, Zm00039ab240080, Zm00039ab429800, Zm00039ab006090, Zm00039ab410130
